# Coenzyme metabolism > chlorophyll metabolism > chlorophyll catabolism > chlorophyll dephytylase (CLD)

Organism: Carica papaya
Source: MapMan bin assignment (PLAZA 5.0)

Genes assigned to this bin (1):
- Cpa.g.sc21.224

Identifier: 7.13.2.2
Parent bin: Coenzyme metabolism > chlorophyll metabolism > chlorophyll catabolism
